One subsystem of ecModel_batch_curated (Yeast-Species-GEMs, ec_Schizosaccharomyces_pombe_GEM), a genome-scale metabolic model of Schizosaccharomyces pombe: 36 reactions and 12 genes.

- 2-hexaprenyl-6-methoxyphenol [mitochondrion] + oxygen [mitochondrion] + 0.10288 prot_O13850 [cytoplasm] + 0.10288 prot_O74421 [cytoplasm] + 0.10288 prot_O74826 [cytoplasm] + 0.10288 prot_O94453 [cytoplasm] + 0.10288 prot_P87230 [cytoplasm] + 0.10288 prot_Q92338 [cytoplasm] + 0.10288 prot_Q9Y7Z9 [cytoplasm] → 2-hexaprenyl-6-methoxy-1,4-benzoquinone [mitochondrion] + H2O [mitochondrion]. 2-hexaprenyl-6-methoxyphenol monooxygenase (No1), encoded by COQ4_SCHPO and ABCI_SCHPO and COQ6_SCHPO and COQ9_SCHPO and COQ5_SCHPO and COQ3_SCHPO and COQ7_SCHPO.
- 2-hexaprenyl-6-methoxy-1,4-benzoquinone [mitochondrion] + S-adenosyl-L-methionine [mitochondrion] + 3.9683e-05 prot_O13850 [cytoplasm] + 3.9683e-05 prot_O74421 [cytoplasm] + 3.9683e-05 prot_O74826 [cytoplasm] + 3.9683e-05 prot_O94453 [cytoplasm] + 3.9683e-05 prot_P87230 [cytoplasm] + 3.9683e-05 prot_Q92338 [cytoplasm] + 3.9683e-05 prot_Q9Y7Z9 [cytoplasm] → 2-hexaprenyl-6-methoxy-3-methyl-1,4-benzoquinone [mitochondrion] + H+ [mitochondrion] + S-adenosyl-L-homocysteine [mitochondrion]. 2-hexaprenyl-6-methoxy-1,4-benzoquinone methyltransferase (No1), encoded by COQ4_SCHPO and ABCI_SCHPO and COQ6_SCHPO and COQ9_SCHPO and COQ5_SCHPO and COQ3_SCHPO and COQ7_SCHPO.
- 2-hexaprenyl-6-methoxy-3-methyl-1,4-benzoquinone [mitochondrion] + H+ [mitochondrion] + NADH [mitochondrion] + oxygen [mitochondrion] + 0.00020425 prot_O13850 [cytoplasm] + 0.00020425 prot_O74421 [cytoplasm] + 0.00020425 prot_O74826 [cytoplasm] + 0.00020425 prot_O94453 [cytoplasm] + 0.00020425 prot_P87230 [cytoplasm] + 0.00020425 prot_Q92338 [cytoplasm] + 0.00020425 prot_Q9Y7Z9 [cytoplasm] → 2-hexaprenyl-5-hydroxy-6-methoxy-3-methyl-1,4-benzoquinone [mitochondrion] + H2O [mitochondrion] + NAD [mitochondrion]. quinone oxidoreductase (No1), encoded by COQ4_SCHPO and ABCI_SCHPO and COQ6_SCHPO and COQ9_SCHPO and COQ5_SCHPO and COQ3_SCHPO and COQ7_SCHPO.
- 2-hexaprenyl-5-hydroxy-6-methoxy-3-methyl-1,4-benzoquinone [mitochondrion] + H+ [mitochondrion] + S-adenosyl-L-methionine [mitochondrion] + 3.9683e-05 prot_O13850 [cytoplasm] + 3.9683e-05 prot_O74421 [cytoplasm] + 3.9683e-05 prot_O74826 [cytoplasm] + 3.9683e-05 prot_O94453 [cytoplasm] + 3.9683e-05 prot_P87230 [cytoplasm] + 3.9683e-05 prot_Q92338 [cytoplasm] + 3.9683e-05 prot_Q9Y7Z9 [cytoplasm] → S-adenosyl-L-homocysteine [mitochondrion] + ubiquinol-6 [mitochondrion]. hexaprenyldihydroxybenzoate methyltransferase (No1), encoded by COQ4_SCHPO and ABCI_SCHPO and COQ6_SCHPO and COQ9_SCHPO and COQ5_SCHPO and COQ3_SCHPO and COQ7_SCHPO.
- 4-hydroxybenzoate [mitochondrion] + hexaprenyl diphosphate [mitochondrion] + 4.5863e-06 prot_Q10252 [cytoplasm] → 3-hexaprenyl-4-hydroxybenzoic acid [mitochondrion] + diphosphate [mitochondrion]. hydroxybenzoate octaprenyltransferase (No1), encoded by COQ2_SCHPO.
- 3-hexaprenyl-4,5-dihydroxybenzoic acid [mitochondrion] + S-adenosyl-L-methionine [mitochondrion] + 3.9683e-05 prot_O13850 [cytoplasm] + 3.9683e-05 prot_O74421 [cytoplasm] + 3.9683e-05 prot_O74826 [cytoplasm] + 3.9683e-05 prot_O94453 [cytoplasm] + 3.9683e-05 prot_P87230 [cytoplasm] + 3.9683e-05 prot_Q92338 [cytoplasm] + 3.9683e-05 prot_Q9Y7Z9 [cytoplasm] → 3-hexaprenyl-4-hydroxy-5-methoxybenzoic acid [mitochondrion] + H+ [mitochondrion] + S-adenosyl-L-homocysteine [mitochondrion]. S-adenosyl-L-methionine:3-hexaprenyl-4,5-dihydroxylate O-methyltransferase (No1), encoded by COQ4_SCHPO and ABCI_SCHPO and COQ6_SCHPO and COQ9_SCHPO and COQ5_SCHPO and COQ3_SCHPO and COQ7_SCHPO.
- 2-oxoadipic acid + L-glutamate → pmet_r_0018 in the cytoplasm. 2-aminoadipate transaminase (arm), encoded by YDT4_SCHPO or AATR2_SCHPO or AATR3_SCHPO or AATR1_SCHPO.
- pmet_r_0018 + 1.917e-06 prot_O14209 → 2-oxoglutarate + L-2-aminoadipate in the cytoplasm. 2-aminoadipate transaminase (No1), encoded by YDT4_SCHPO.
- 2-oxoglutarate + L-phenylalanine → pmet_r_0851 in the cytoplasm. phenylalanine transaminase (arm), encoded by AATR2_SCHPO or AATR3_SCHPO or AATR1_SCHPO.
- 1.0823e-05 prot_O94570 + pmet_r_0851 → keto-phenylpyruvate + L-glutamate in the cytoplasm. phenylalanine transaminase (No1), encoded by AATR2_SCHPO.
- keto-phenylpyruvate + L-glutamate → pmet_r_0851_REV in the cytoplasm. phenylalanine transaminase (reversible) (arm), encoded by AATR2_SCHPO or AATR3_SCHPO or AATR1_SCHPO.
- 1.0823e-05 prot_O94570 + pmet_r_0851_REV → 2-oxoglutarate + L-phenylalanine in the cytoplasm. phenylalanine transaminase (reversible) (No1), encoded by AATR2_SCHPO.
- 2-oxoglutarate + L-tryptophan → pmet_r_1056 in the cytoplasm. tryptophan transaminase (arm), encoded by AATR2_SCHPO or AATR3_SCHPO or AATR1_SCHPO.
- 1.0823e-05 prot_O94570 + pmet_r_1056 → indole-3-pyruvate + L-glutamate in the cytoplasm. tryptophan transaminase (No1), encoded by AATR2_SCHPO.
- 3-(4-hydroxyphenyl)pyruvate + L-glutamate → pmet_r_1063 in the cytoplasm. tyrosine transaminase (arm), encoded by AATR2_SCHPO or AATR3_SCHPO or AATR1_SCHPO.
- 1.0823e-05 prot_O94570 + pmet_r_1063 → 2-oxoglutarate + L-tyrosine in the cytoplasm. tyrosine transaminase (No1), encoded by AATR2_SCHPO.
- 2-oxoglutarate + L-2-aminoadipate → pmet_r_0018_REV in the cytoplasm. 2-aminoadipate transaminase (reversible) (arm), encoded by YDT4_SCHPO or AATR2_SCHPO or AATR3_SCHPO or AATR1_SCHPO.
- 4.5612e-05 prot_O14209 + pmet_r_0018_REV → 2-oxoadipic acid + L-glutamate in the cytoplasm. 2-aminoadipate transaminase (reversible) (No1), encoded by YDT4_SCHPO.
- 1.0823e-05 prot_O94570 + pmet_r_0018_REV → 2-oxoadipic acid + L-glutamate in the cytoplasm. 2-aminoadipate transaminase (reversible) (No2), encoded by AATR2_SCHPO.
- 1.0823e-05 prot_Q9Y7S6 + pmet_r_0018_REV → 2-oxoadipic acid + L-glutamate in the cytoplasm. 2-aminoadipate transaminase (reversible) (No3), encoded by AATR3_SCHPO.
- 1.0823e-05 prot_O14192 + pmet_r_0018_REV → 2-oxoadipic acid + L-glutamate in the cytoplasm. 2-aminoadipate transaminase (reversible) (No4), encoded by AATR1_SCHPO.
- 2-oxoglutarate + L-tyrosine → pmet_r_1063_REV in the cytoplasm. tyrosine transaminase (reversible) (arm), encoded by AATR2_SCHPO or AATR3_SCHPO or AATR1_SCHPO.
- 1.0823e-05 prot_O94570 + pmet_r_1063_REV → 3-(4-hydroxyphenyl)pyruvate + L-glutamate in the cytoplasm. tyrosine transaminase (reversible) (No1), encoded by AATR2_SCHPO.
- 1.0823e-05 prot_Q9Y7S6 + pmet_r_1063_REV → 3-(4-hydroxyphenyl)pyruvate + L-glutamate in the cytoplasm. tyrosine transaminase (reversible) (No2), encoded by AATR3_SCHPO.
- 1.0823e-05 prot_O14192 + pmet_r_1063_REV → 3-(4-hydroxyphenyl)pyruvate + L-glutamate in the cytoplasm. tyrosine transaminase (reversible) (No3), encoded by AATR1_SCHPO.
- 1.0823e-05 prot_Q9Y7S6 + pmet_r_1063 → 2-oxoglutarate + L-tyrosine in the cytoplasm. tyrosine transaminase (No2), encoded by AATR3_SCHPO.
- 1.0823e-05 prot_O14192 + pmet_r_1063 → 2-oxoglutarate + L-tyrosine in the cytoplasm. tyrosine transaminase (No3), encoded by AATR1_SCHPO.
- 1.0823e-05 prot_Q9Y7S6 + pmet_r_1056 → indole-3-pyruvate + L-glutamate in the cytoplasm. tryptophan transaminase (No2), encoded by AATR3_SCHPO.
- 1.0823e-05 prot_O14192 + pmet_r_1056 → indole-3-pyruvate + L-glutamate in the cytoplasm. tryptophan transaminase (No3), encoded by AATR1_SCHPO.
- 1.0823e-05 prot_Q9Y7S6 + pmet_r_0851_REV → 2-oxoglutarate + L-phenylalanine in the cytoplasm. phenylalanine transaminase (reversible) (No2), encoded by AATR3_SCHPO.
- 1.0823e-05 prot_O14192 + pmet_r_0851_REV → 2-oxoglutarate + L-phenylalanine in the cytoplasm. phenylalanine transaminase (reversible) (No3), encoded by AATR1_SCHPO.
- 1.0823e-05 prot_Q9Y7S6 + pmet_r_0851 → keto-phenylpyruvate + L-glutamate in the cytoplasm. phenylalanine transaminase (No2), encoded by AATR3_SCHPO.
- 1.0823e-05 prot_O14192 + pmet_r_0851 → keto-phenylpyruvate + L-glutamate in the cytoplasm. phenylalanine transaminase (No3), encoded by AATR1_SCHPO.
- pmet_r_0018 + 1.0823e-05 prot_O94570 → 2-oxoglutarate + L-2-aminoadipate in the cytoplasm. 2-aminoadipate transaminase (No2), encoded by AATR2_SCHPO.
- pmet_r_0018 + 1.0823e-05 prot_Q9Y7S6 → 2-oxoglutarate + L-2-aminoadipate in the cytoplasm. 2-aminoadipate transaminase (No3), encoded by AATR3_SCHPO.
- pmet_r_0018 + 1.0823e-05 prot_O14192 → 2-oxoglutarate + L-2-aminoadipate in the cytoplasm. 2-aminoadipate transaminase (No4), encoded by AATR1_SCHPO.

Subsystem: Ubiquinone and other terpenoid-quinone biosynthesis